A KEGG organism pathway
Organism: Corallococcus exiguus (Prokaryotes > Bacteria > Myxococcota > Corallococcus)
Derived from the reference map by orthology, which does not show that the pathway is active here.

[Genes]
  ACN6A2_10755: HSP90 family protein [K04079]
  htpG (ACN6A2_25220): (GenBank) molecular chaperone HtpG [K04079]
  ACN6A2_05495: tRNA-Ile [K14230]
  ACN6A2_34895: tRNA-Ile [K14230]
  ACN6A2_39900: tRNA-Met [K14230]
  ACN6A2_39905: tRNA-Met [K14230]
  dnaK (ACN6A2_02175): (GenBank) molecular chaperone DnaK [K04043]
  ACN6A2_05295: Hsp70 family protein [K04043]
  ACN6A2_15390: Hsp70 family protein [K04043]
  dnaK (ACN6A2_21810): (GenBank) molecular chaperone DnaK [K04043]
  ACN6A2_27170: Hsp70 family protein [K04043]
  dnaK (ACN6A2_32105): (GenBank) molecular chaperone DnaK [K04043]
  dnaK (ACN6A2_33225): (GenBank) molecular chaperone DnaK [K04043]
  ACN6A2_37150: Hsp70 family protein [K04043]
  ACN6A2_38665: TIGR02266 family protein [K04043]
  ACN6A2_40775: Hsp70 family protein [K04043]
  groL (ACN6A2_04310): (GenBank) chaperonin GroEL [K04077; EC 5.6.1.7]
  groL (ACN6A2_42160): (GenBank) chaperonin GroEL [K04077; EC 5.6.1.7]

Name of this pathway: Integrated stress response (ISR) signaling pathway - Corallococcus exiguus
KEGG pathway cexi04156
Class: Cellular Processes > Cell growth and death
